# Lipid metabolism > lipid droplet-associated activities > lipid droplet structural protein (OLEOSIN/OLO)

Organism: Dioscorea dumetorum
Source: MapMan bin assignment (PLAZA 5.0)

Genes assigned to this bin (10):
DDU029G0022, DDU052G0001, DDU102G0190, DDU503G0025, DDU512G0305, DDU556G1055, DDU576G0013, DDU582G0002, DDU643G0011, DDU721G0133

Identifier: 5.9.2
Parent bin: Lipid metabolism > lipid droplet-associated activities
